Vitamin B6 metabolism - Streptomyces chromofuscus
KEGG pathway schf00750
Organism: Streptomyces chromofuscus (Prokaryotes > Bacteria > Actinomycetota > Streptomyces)
The steps and any description are KEGG's general ones. This genome's genes are matched to them by orthology.
Only part of this genome's gene assignments is listed here.
Class: Metabolism > Metabolism of cofactors and vitamins

Reactions
2-Oxo-3-hydroxy-4-phosphobutanoate <=> O-Phospho-4-hydroxy-L-threonine. O-Phospho-4-hydroxy-L-threonine + 2-Oxoglutarate <=> 2-Oxo-3-hydroxy-4-phosphobutanoate + L-Glutamate (R05085, EC 2.6.1.52). Catalysed by phosphoserine aminotransferase: serC (IPT68_16285).
Pyridoxine phosphate => Pyridoxal phosphate. Pyridoxine phosphate + Oxygen <=> Hydrogen peroxide + Pyridoxal phosphate (R00278, EC 1.4.3.5). Catalysed by pyridoxamine 5'-phosphate oxidase: IPT68_16080, pdxH (IPT68_16200).
D-Ribose 5-phosphate + D-Glyceraldehyde 3-phosphate + L-Glutamine => Pyridoxal phosphate. D-Ribose 5-phosphate + D-Glyceraldehyde 3-phosphate + L-Glutamine <=> Pyridoxal phosphate + L-Glutamate + 3 H2O + Orthophosphate (R10089, EC 4.3.3.6). Catalysed by pyridoxal 5'-phosphate synthase pdxS subunit: pdxS (IPT68_06640); pyridoxal 5'-phosphate synthase pdxT subunit: pdxT (IPT68_06635).
O-Phospho-4-hydroxy-L-threonine => 4-Hydroxy-L-threonine. O-Phospho-4-hydroxy-L-threonine + H2O <=> 4-Hydroxy-L-threonine + Orthophosphate (R05086, EC 4.2.3.1). Catalysed by threonine synthase: IPT68_16525, IPT68_25385.
Pyridoxine <=> Pyridoxal. Pyridoxine + Oxygen <=> Pyridoxal + Hydrogen peroxide (R01711, EC 1.4.3.5). Catalysed by pyridoxamine 5'-phosphate oxidase: IPT68_16080, pdxH.
Pyridoxamine phosphate => Pyridoxal phosphate. Pyridoxamine phosphate + H2O + Oxygen <=> Pyridoxal phosphate + Ammonia + Hydrogen peroxide (R00277, EC 1.4.3.5). Catalysed by pyridoxamine 5'-phosphate oxidase: IPT68_16080, pdxH.
Pyridoxamine <=> Pyridoxal. Pyridoxamine + H2O + Oxygen <=> Pyridoxal + Ammonia + Hydrogen peroxide (R01710, EC 1.4.3.5). Catalysed by pyridoxamine 5'-phosphate oxidase: IPT68_16080, pdxH.

Modules complete in this genome
Pyridoxal phosphate biosynthesis, R5P + glyceraldehyde-3P + glutamine => pyridoxal-P (M00916)
